# Pyrimidine metabolism - Brevundimonas goettingensis
KEGG pathway bgoe00240
Organism: Brevundimonas goettingensis (Prokaryotes > Bacteria > Alphaproteobacteria > Brevundimonas)
Genes are placed on KEGG's reference pathway by orthology. The organism may not use every step.
Class: Metabolism > Nucleotide metabolism

Pyrimidine deoxyribonucleotide biosynthesis, UDP => dTTP (module M00938, complete in this genome):
1. UDP => dUDP. dUDP + Thioredoxin disulfide + H2O <=> Thioredoxin + UDP (R02018, EC 1.17.4.1). Catalysed by ribonucleoside-diphosphate reductase alpha chain: IFJ75_06115, IFJ75_17880; ribonucleoside-diphosphate reductase beta chain: IFJ75_17940.
2. dUDP <=> dUTP. ATP + dUDP <=> ADP + dUTP (R02331, EC 2.7.4.6). Catalysed by nucleoside-diphosphate kinase: ndk (IFJ75_06040).
3. dUTP => dUMP. dUTP + H2O <=> dUMP + Diphosphate (R02100, EC 3.6.1.23). Catalysed by dUTP diphosphatase: dut (IFJ75_15990).
4. dUMP => dTMP. dUMP + 5,10-Methylenetetrahydrofolate <=> Dihydrofolate + dTMP (R02101, EC 2.1.1.45). Catalysed by thymidylate synthase: IFJ75_07285.
5. dTMP => dTDP. ATP + dTMP <=> ADP + dTDP (R02094, EC 2.7.4.9). Catalysed by dTMP kinase: IFJ75_18000.
6. dTDP <=> dTTP. ATP + dTDP <=> ADP + dTTP (R02093, EC 2.7.4.6). Catalysed by nucleoside-diphosphate kinase: ndk.

Pyrimidine ribonucleotide biosynthesis, UMP => UDP/UTP,CDP/CTP (module M00052, complete in this genome):
1. UMP <=> UDP. ATP + UMP <=> ADP + UDP (R00158, EC 2.7.4.22). Catalysed by uridylate kinase: IFJ75_06995.
2. UDP <=> UTP. ATP + UDP <=> ADP + UTP (R00156, EC 2.7.4.6). Catalysed by nucleoside-diphosphate kinase: ndk.
3. UTP => CTP. ATP + UTP + Ammonia <=> ADP + Orthophosphate + CTP (R00571, EC 6.3.4.2). Catalysed by CTP synthase: IFJ75_06850. Alternatively: ATP + UTP + L-Glutamine + H2O <=> ADP + Orthophosphate + CTP + L-Glutamate (R00573, EC 6.3.4.2). Catalysed by CTP synthase: IFJ75_06850.
4. CTP <=> CDP. ATP + CDP <=> ADP + CTP (R00570, EC 2.7.4.6). Catalysed by nucleoside-diphosphate kinase: ndk.

Deoxyribonucleotide biosynthesis, ADP/GDP/CDP/UDP => dATP/dGTP/dCTP/dUTP (module M00053, complete in this genome):
1. ADP => dADP. dADP + Thioredoxin disulfide + H2O <=> Thioredoxin + ADP (R02017, EC 1.17.4.1). Catalysed by ribonucleoside-diphosphate reductase alpha chain: IFJ75_06115, IFJ75_17880; ribonucleoside-diphosphate reductase beta chain: IFJ75_17940.
2. dADP => dATP. ATP + dADP <=> ADP + dATP (R01137, EC 2.7.4.6). Catalysed by nucleoside-diphosphate kinase: ndk.
3. New starting compound: GDP => dGDP. dGDP + Thioredoxin disulfide + H2O <=> GDP + Thioredoxin (R02019, EC 1.17.4.1). Catalysed by ribonucleoside-diphosphate reductase alpha chain: IFJ75_06115, IFJ75_17880; ribonucleoside-diphosphate reductase beta chain: IFJ75_17940.
4. dGDP => dGTP. ATP + dGDP <=> ADP + dGTP (R01857, EC 2.7.4.6). Catalysed by nucleoside-diphosphate kinase: ndk.
5. New starting compound: CDP => dCDP. dCDP + Thioredoxin disulfide + H2O <=> Thioredoxin + CDP (R02024, EC 1.17.4.1). Catalysed by ribonucleoside-diphosphate reductase alpha chain: IFJ75_06115, IFJ75_17880; ribonucleoside-diphosphate reductase beta chain: IFJ75_17940.
6. dCDP <=> dCTP. ATP + dCDP <=> ADP + dCTP (R02326, EC 2.7.4.6). Catalysed by nucleoside-diphosphate kinase: ndk.
7. New starting compound: UDP => dUDP. Reaction R02018 (IFJ75_06115, IFJ75_17880, IFJ75_17940), as in step 1 of module M00938.
8. dUDP <=> dUTP. Reaction R02331 (ndk), as in step 2 of module M00938.

De novo pyrimidine biosynthesis, glutamine (+ PRPP) => UMP (module M00051, partly present):
1. L-Glutamine => Carbamoyl phosphate. 2 ATP + L-Glutamine + HCO3- + H2O <=> 2 ADP + Orthophosphate + L-Glutamate + Carbamoyl phosphate (R00575, EC 6.3.5.5). Catalysed by carbamoyl-phosphate synthase large subunit: carB (IFJ75_12895); carbamoyl-phosphate synthase small subunit: carA (IFJ75_12870).
2. Carbamoyl phosphate => N-Carbamoyl-L-aspartate. Carbamoyl phosphate + L-Aspartate <=> Orthophosphate + N-Carbamoyl-L-aspartate (R01397, EC 2.1.3.2). Catalysed by aspartate carbamoyltransferase catalytic subunit: IFJ75_06435.
3. N-Carbamoyl-L-aspartate <=> (S)-Dihydroorotate. (S)-Dihydroorotate + H2O <=> N-Carbamoyl-L-aspartate (R01993, EC 3.5.2.3). Catalysed by dihydroorotase: IFJ75_05445, pyrC (IFJ75_06430).
4. (S)-Dihydroorotate <=> Orotate. (S)-Dihydroorotate + Quinone <=> Orotate + Hydroquinone (R01868, EC 1.3.5.2). Catalysed by dihydroorotate dehydrogenase: IFJ75_18325.
5. Orotate + 5-Phospho-alpha-D-ribose 1-diphosphate <=> Orotidine 5'-phosphate. Orotidine 5'-phosphate + Diphosphate <=> Orotate + 5-Phospho-alpha-D-ribose 1-diphosphate (R01870, EC 2.4.2.10). Catalysed by orotate phosphoribosyltransferase: pyrE (IFJ75_06370).
6. Orotidine 5'-phosphate => UMP. Orotidine 5'-phosphate <=> UMP + CO2 (R00965, EC 4.1.1.23). Catalysed by orotidine-5'-phosphate decarboxylase: pyrF (IFJ75_17785).

Pyrimidine degradation, uracil => 3-hydroxypropanoate (module M00939, partly present):
1. Uracil => (Z)-3-Ureidoacrylate peracid. Uracil + Reduced FMN + Oxygen <=> (Z)-3-Ureidoacrylate peracid + FMN (R09936, EC 1.14.99.46). Catalysed by pyrimidine oxygenase: rutA (IFJ75_12350).
2. (Z)-3-Ureidoacrylate peracid => (Z)-3-Peroxyaminoacrylate. (Z)-3-Ureidoacrylate peracid + H2O <=> (Z)-3-Peroxyaminoacrylate + Carbamate (R09947, EC 3.5.1.110). Catalysed by ureidoacrylate peracid hydrolase: rutB (IFJ75_12335).
3. (Z)-3-Peroxyaminoacrylate <=> Aminoacrylate (R09982). Catalysed by aminoacrylate peracid reductase: rutC (IFJ75_12340).
4. Aminoacrylate => 3-Oxopropanoate. Aminoacrylate + H2O <=> 3-Oxopropanoate + Ammonia (R09983, EC 3.5.1.-). Catalysed by aminoacrylate hydrolase: rutD (IFJ75_12345).
5. 3-Oxopropanoate => 3-Hydroxypropanoate. 3-Hydroxypropanoate + NADP+ <=> 3-Oxopropanoate + NADPH + H+ (R09289, EC 1.1.1.-). Catalysed by 3-hydroxypropanoate dehydrogenase: IFJ75_19205.

Further reactions:
  UMP => Uridine. UMP + H2O <=> Uridine + Orthophosphate (R00963, EC 3.1.3.5). Catalysed by 5'/3'-nucleotidase: surE (IFJ75_10725).
  Uridine => UMP. ATP + Uridine <=> ADP + UMP (R00964, EC 2.7.1.48). Catalysed by uridine kinase: udk (IFJ75_01735).
  Uridine => UMP. UTP + Uridine <=> UDP + UMP (R00967). Catalysed by uridine kinase: udk.
  Uridine => UMP. GTP + Uridine <=> GDP + UMP (R00968, EC 2.7.1.48). Catalysed by uridine kinase: udk.
  Uridine => UMP. ITP + Uridine <=> IDP + UMP (R00970). Catalysed by uridine kinase: udk.
  Uridine => UMP. dGTP + Uridine <=> dGDP + UMP (R01880). Catalysed by uridine kinase: udk.
  Uridine => UMP. dTTP + Uridine <=> dTDP + UMP (R02097). Catalysed by uridine kinase: udk.
  Uridine => UMP. dCTP + Uridine <=> dCDP + UMP (R02327). Catalysed by uridine kinase: udk.
  Uridine => UMP. dUTP + Uridine <=> dUDP + UMP (R02332). Catalysed by uridine kinase: udk.
  dUMP => dUDP. ATP + dUMP <=> ADP + dUDP (R02098, EC 2.7.4.9). Catalysed by dTMP kinase: IFJ75_18000.
  dUMP => Deoxyuridine. dUMP + H2O <=> Deoxyuridine + Orthophosphate (R02102, EC 3.1.3.5, 3.1.3.89). Catalysed by 5'/3'-nucleotidase: surE; 5'-nucleotidase: IFJ75_10945.
  dTMP => Thymidine. dTMP + H2O <=> Thymidine + Orthophosphate (R01569, EC 3.1.3.5, 3.1.3.89). Catalysed by 5'/3'-nucleotidase: surE; 5'-nucleotidase: IFJ75_10945.
  dTTP => dTMP. dTTP + H2O <=> dTMP + Diphosphate (R11323, EC 3.6.1.9, 3.6.1.-). Catalysed by nucleoside triphosphate diphosphatase: mazG (IFJ75_06650); nucleoside triphosphate pyrophosphatase: maf (IFJ75_10785), IFJ75_17135.
  Ureidoacrylate => Aminoacrylate + Carbamate. Ureidoacrylate + H2O <=> Aminoacrylate + Carbamate (R09980, EC 3.5.1.110). Catalysed by ureidoacrylate peracid hydrolase: rutB.
  UTP => UMP. UTP + H2O <=> UMP + Diphosphate (R00662, EC 3.6.1.9, 3.6.1.-). Catalysed by nucleoside triphosphate diphosphatase: mazG; nucleoside triphosphate pyrophosphatase: maf, IFJ75_17135.
  CTP => CMP. CTP + H2O <=> CMP + Diphosphate (R00515, EC 3.6.1.9, 3.6.1.-). Catalysed by nucleoside triphosphate diphosphatase: mazG; nucleoside triphosphate pyrophosphatase: maf, IFJ75_17135.
  Cytidine => CMP. ATP + Cytidine <=> ADP + CMP (R00513, EC 2.7.1.48). Catalysed by uridine kinase: udk.
  CMP => Cytidine. CMP + H2O <=> Cytidine + Orthophosphate (R00511, EC 3.1.3.5). Catalysed by 5'/3'-nucleotidase: surE.
  Cytidine => CMP. UTP + Cytidine <=> UDP + CMP (R00516). Catalysed by uridine kinase: udk.
  CMP <=> CDP. ATP + CMP <=> ADP + CDP (R00512, EC 2.7.4.25). Catalysed by CMP/dCMP kinase: IFJ75_18140.
  dCMP => Deoxycytidine. dCMP + H2O <=> Deoxycytidine + Orthophosphate (R01664, EC 3.1.3.5, 3.1.3.89). Catalysed by 5'/3'-nucleotidase: surE; 5'-nucleotidase: IFJ75_10945.
  dCMP <=> dCDP. ATP + dCMP <=> ADP + dCDP (R01665, EC 2.7.4.25). Catalysed by CMP/dCMP kinase: IFJ75_18140.
  2'-Deoxy-5-hydroxymethylcytidine-5'-diphosphate => 2'-Deoxy-5-hydroxymethylcytidine-5'-triphosphate. 2'-Deoxy-5-hydroxymethylcytidine-5'-diphosphate + ATP <=> 2'-Deoxy-5-hydroxymethylcytidine-5'-triphosphate + ADP (R00139, EC 2.7.4.6). Catalysed by nucleoside-diphosphate kinase: ndk.
  dCTP => dUTP. dCTP + H2O <=> dUTP + Ammonia (R02325, EC 3.5.4.13). Catalysed by dCTP deaminase: IFJ75_14745.
  Cytidine => CMP. GTP + Cytidine <=> GDP + CMP (R00517, EC 2.7.1.48). Catalysed by uridine kinase: udk.
  Cytidine => CMP. dATP + Cytidine <=> dADP + CMP (R01548). Catalysed by uridine kinase: udk.
  Cytidine => CMP. dGTP + Cytidine <=> dGDP + CMP (R02091). Catalysed by uridine kinase: udk.
  Cytidine => CMP. dCTP + Cytidine <=> dCDP + CMP (R02371). Catalysed by uridine kinase: udk.
  Cytidine => CMP. dUTP + Cytidine <=> dUDP + CMP (R02372). Catalysed by uridine kinase: udk.
  2',3'-Cyclic UMP => 3'-UMP. 2',3'-Cyclic UMP + H2O <=> 3'-UMP (R03538, EC 3.1.4.16). Catalysed by 2',3'-cyclic-nucleotide 2'-phosphodiesterase: IFJ75_01430.
  3'-UMP => Uridine. 3'-UMP + H2O <=> Uridine + Orthophosphate (R01877, EC 3.1.3.6). Catalysed by 5'/3'-nucleotidase: surE.
  2',3'-Cyclic CMP => 3'-CMP. 2',3'-Cyclic CMP + H2O <=> 3'-CMP (R03929, EC 3.1.4.16). Catalysed by 2',3'-cyclic-nucleotide 2'-phosphodiesterase: IFJ75_01430.
  3'-CMP => Cytidine. 3'-CMP + H2O <=> Cytidine + Orthophosphate (R02370, EC 3.1.3.6). Catalysed by 5'/3'-nucleotidase: surE.

Compounds on the reference map, across all species:
UDP; DNA; RNA; CMP; CTP; L-Glutamine; UTP; Urea; beta-Alanine; UMP; Uracil; CDP; 5-Phospho-alpha-D-ribose 1-diphosphate; Carbamoyl phosphate; Thymine; Thymidine; 3-Oxopropanoate; dCMP; Orotate; Uridine; (S)-Dihydroorotate; dTDP; dTMP; dUMP; Cytosine; Malonate; 5,6-Dihydrouracil; N-Carbamoyl-L-aspartate; dCTP; dTTP; dUTP; Cytidine; Deoxyuridine; 2-Deoxy-D-ribose 1-phosphate; dCDP; Barbiturate; Deoxycytidine; 3',5'-Cyclic CMP; 3-Hydroxypropanoate; Orotidine 5'-phosphate; Pseudouridine 5'-phosphate; (R)-3-Amino-2-methylpropanoate; dUDP; 3'-UMP; Carbamate; Pseudouridine; Methylmalonate; 2',3'-Cyclic CMP; 2',3'-Cyclic UMP; 5-Methylcytosine; 3-Ureidopropionate; 5-Hydroxymethyldeoxycytidylate; 5-Methylbarbiturate; 3'-CMP; P1,P4-Bis(5'-uridyl) tetraphosphate; 2'-Deoxy-5-hydroxymethylcytidine-5'-diphosphate; 2'-Deoxy-5-hydroxymethylcytidine-5'-triphosphate; 3-Oxo-3-ureidopropanoate; (Z)-3-Ureidoacrylate peracid; (Z)-3-Peroxyaminoacrylate; Aminoacrylate; Ureidoacrylate; 3-Oxo-3-ureidoisobutyrate; (R)-5,6-Dihydrothymine; (R)-3-Ureidoisobutyrate; 3',5'-Cyclic UMP

Modules complete in this genome:
  Pyrimidine ribonucleotide biosynthesis, UMP => UDP/UTP,CDP/CTP (M00052)
  Deoxyribonucleotide biosynthesis, ADP/GDP/CDP/UDP => dATP/dGTP/dCTP/dUTP (M00053)
  Pyrimidine deoxyribonucleotide biosynthesis, UDP => dTTP (M00938)

Related pathways:
  Pentose phosphate pathway; Arginine biosynthesis; Alanine, aspartate and glutamate metabolism; Valine, leucine and isoleucine degradation; beta-Alanine metabolism
